Organism: Rattus norvegicus (translated from human by orthology)
Evidence: text mining, prediction, high-throughput screens or automatic expansion of pathway diagrams; not curated as such by hand

Text-mined or predicted regulation:
Transcription factors without a cited paper, each regulates transcription of [this gene product]: A0A8I5ZMQ8, Esr1, Gata2, Gata3, Mitf [PAZAR, DoRothEA confidence D]

Target: Ifi44
Identifier: D3ZAF8